Pathway: Glycerolipid metabolism - Amphiprion ocellaris (clown anemonefish)
KEGG pathway aoce00561
Organism: Amphiprion ocellaris (clown anemonefish) (Eukaryotes > Animals > Fishes > other Teleostei)
Projected from a reference pathway through KEGG orthologs, so not all of it need apply to this organism.
Class: Metabolism > Lipid metabolism

[Triacylglycerol biosynthesis (module M00089, complete in this genome)]
1. sn-Glycerol 3-phosphate => 1-Acyl-sn-glycerol 3-phosphate. sn-Glycerol 3-phosphate + Acyl-CoA <=> 1-Acyl-sn-glycerol 3-phosphate + CoA (R00851, EC 2.3.1.15). Catalysed by glycerol-3-phosphate O-acyltransferase 1/2: gpat2 (111564712), gpam (111566729); glycerol-3-phosphate O-acyltransferase 3/4: 111567683, agpat9l (111567834), gpat3 (111571149), gpat4 (111582156).
2. 1-Acyl-sn-glycerol 3-phosphate => Phosphatidate. Phosphatidate + CoA <=> 1-Acyl-sn-glycerol 3-phosphate + Acyl-CoA (R02241, EC 2.3.1.51). Catalysed by lysophosphatidate acyltransferase: agpat2 (111565148); lysocardiolipin and lysophospholipid acyltransferase: lclat1 (111573298); lysophospholipid acyltransferase 1/2: mboat2a (111565941), mboat2b (111570997), mboat1 (111572929); lysophosphatidic acid acyltransferase / lysophosphatidylinositol acyltransferase: agpat4 (111562969), agpat3 (111565902), 118470241; lysophosphatidiate acyltransferase: agpat5 (111581428).
3. Phosphatidate => 1,2-Diacyl-sn-glycerol. Phosphatidate + H2O <=> 1,2-Diacyl-sn-glycerol + Orthophosphate (R02239, EC 3.1.3.4). Catalysed by phospholipid phosphatase: plpp1a (111564838), plpp2a (111567714), 111569923, 111573484, plpp2b (111573563), ppap2d (111573677), plpp3 (111579214), 111587216; phosphatidate phosphatase LPIN: lpin1a (111562678), 111565884, 111569340, lpin1b (111577219), lpin2 (111579536); diacylglycerol diphosphate phosphatase / phosphatidate phosphatase: plpp5 (111573369), plpp4 (111579179).
4. 1,2-Diacyl-sn-glycerol => Triacylglycerol. Triacylglycerol + CoA <=> 1,2-Diacyl-sn-glycerol + Acyl-CoA (R02251, EC 2.3.1.20). Catalysed by diacylglycerol O-acyltransferase 1: dgat1a (111567391), 111573142, 111581748; diacylglycerol O-acyltransferase 2: mogat3b (111577661), dgat2 (111587031).

[Acylglycerol degradation (module M00098, complete in this genome)]
1. Triacylglycerol => 1,2-Diacyl-sn-glycerol. Triacylglycerol + H2O <=> 1,2-Diacyl-sn-glycerol + Fatty acid (R02250, EC 3.1.1.3). Catalysed by bile salt-stimulated lipase: 111567072, 111571548, 111571549, 111571552, 111571553, 111571556, 111582678; patatin-like phospholipase domain-containing protein 3: pnpla3 (111564028); pancreatic lipase-related protein 1: 111586638; patatin-like phospholipase domain-containing protein 2: pnpla1 (111573854), pnpla2 (111577265), 111580511; hepatic triacylglycerol lipase: lipca (111578413); endothelial lipase: lipg (111567821).
2. 1,2-Diacyl-sn-glycerol => 1-Acylglycerol. 1,2-Diacyl-sn-glycerol + H2O <=> 1-Acylglycerol + Fatty acid (R02687, EC 3.1.1.3). Catalysed by bile salt-stimulated lipase: 111567072, 111571548, 111571549, 111571552, 111571553, 111571556, 111582678; patatin-like phospholipase domain-containing protein 3: pnpla3; pancreatic lipase-related protein 1: 111586638; patatin-like phospholipase domain-containing protein 2: pnpla1, pnpla2, 111580511; hepatic triacylglycerol lipase: lipca; endothelial lipase: lipg.
3. 1-Acylglycerol => Glycerol. 1-Acylglycerol + H2O <=> Glycerol + Fatty acid (R01351, EC 3.1.1.23). Catalysed by acylglycerol lipase: mgll (111570005); abhydrolase domain-containing protein 16A: abhd16a (111569461).

[Further reactions]
  Glycerol => sn-Glycerol 3-phosphate. ATP + Glycerol <=> ADP + sn-Glycerol 3-phosphate (R00847, EC 2.7.1.30). Catalysed by glycerol kinase: 111564220, gk (111587754).
  1-Acylglycerol => 1-Acyl-sn-glycerol 3-phosphate. ATP + 1-Acylglycerol <=> ADP + 1-Acyl-sn-glycerol 3-phosphate (R02757, EC 2.7.1.94). Catalysed by acylglycerol kinase: agk (111567802).
  1-Acylglycerol => 1,2-Diacyl-sn-glycerol. Acyl-CoA + 1-Acylglycerol <=> CoA + 1,2-Diacyl-sn-glycerol (R03755, EC 2.3.1.22). Catalysed by 2-acylglycerol O-acyltransferase 2: mogat2 (111572616), mogat3a (111586026); DGAT1/2-independent enzyme synthesizing storage lipids: tmem68 (111577928).
  1,2-Diacyl-sn-glycerol => Phosphatidate. ATP + 1,2-Diacyl-sn-glycerol <=> ADP + Phosphatidate (R02240, EC 2.7.1.107). Catalysed by diacylglycerol kinase (ATP): si:dkey-172j4.3 (111562805), dgkh (111568236), dgkb (111573613), dgke (111575043), dgkg (111578199), 111579043, dgkab (111579735), dgkaa (111581382), 111583319, 111583750, dgki (111585384), dgkzb (111585664).
  Digalactosyl-diacylglycerol => 1,2-Diacyl-3-beta-D-galactosyl-sn-glycerol. Digalactosyl-diacylglycerol + H2O <=> 1,2-Diacyl-3-beta-D-galactosyl-sn-glycerol + D-Galactose (R04470, EC 3.2.1.22). Catalysed by alpha-galactosidase: gla (111577510).
  Triacylglycerol => Fatty acid + 1,2-Diacyl-sn-glycerol. Glycerol + Fatty acid <=> Triacylglycerol (R01350, EC 3.1.1.34). Catalysed by lipoprotein lipase: lpla (111585084), lpl2a (111586568).
  1-Acylglycerol => 1,2-Diacyl-sn-glycerol. 2,3-Dehydroacyl-CoA + 1-Acylglycerol <=> CoA + 1,2-Diacyl-sn-glycerol (R03756, EC 2.3.1.22). Catalysed by 2-acylglycerol O-acyltransferase 2: mogat2, mogat3a; DGAT1/2-independent enzyme synthesizing storage lipids: tmem68.
  Glycerone => Glycerone phosphate. ATP + Glycerone <=> ADP + Glycerone phosphate (R01011, EC 2.7.1.29). Catalysed by triose/dihydroxyacetone kinase / FAD-AMP lyase (cyclizing): tkfc (111587749).
  Glycerol <=> D-Glyceraldehyde. Glycerol + NAD+ <=> D-Glyceraldehyde + NADH + H+ (R01036, EC 1.1.1.21). Catalysed by aldehyde reductase: 111563385.
  D-Glyceraldehyde <=> D-Glycerate. D-Glyceraldehyde + NAD+ + H2O <=> D-Glycerate + NADH + H+ (R01752, EC 1.2.1.3). Catalysed by aldehyde dehydrogenase (NAD+): aldh16a1 (111566376), aldh2 (111569451), aldh3a2b (111580865), 111581222, 111581226; aldehyde dehydrogenase family 9 member A1: aldh9a1a.1 (111576143), aldh9a1b (111587224); aldehyde dehydrogenase family 7 member A1: aldh7a1 (111565984).
  D-Glycerate => 2-Phospho-D-glycerate. D-Glycerate + ATP <=> 2-Phospho-D-glycerate + ADP (R08572, EC 2.7.1.165). Catalysed by glycerate 2-kinase: glyctk (111585432).
  Glycerol <=> D-Glyceraldehyde. Glycerol + NADP+ <=> D-Glyceraldehyde + NADPH + H+ (R01041, EC 1.1.1.2, 1.1.1.21). Catalysed by alcohol dehydrogenase (NADP+): akr1a1b (111576142), akr1a1a (111584853); aldehyde reductase: 111563385.

[Modules complete in this genome]
  Acylglycerol degradation (M00098)
  Triacylglycerol biosynthesis (M00089)
